Organism: Candidatus Deianiraea vastatrix. Proteins placed by automatic annotation (unreviewed entries).

Sub-pathway: L-homoserine from L-aspartate
Step 1 of 3: aspartate kinase (EC 2.7.2.4); homoserine dehydrogenase (EC 1.1.1.3). Genes: Deia_01040 (A0A5B8XEW0)
  L-aspartate + ATP = 4-phospho-L-aspartate + ADP [RHEA:23776]
  L-homoserine + NADP(+) = L-aspartate 4-semialdehyde + NADPH + H(+) [RHEA:15761]
Step 2 of 3: aspartate-semialdehyde dehydrogenase (EC 1.2.1.11). Genes: asd (Deia_00521, A0A5B8XHQ5)
  L-aspartate 4-semialdehyde + phosphate + NADP(+) = 4-phospho-L-aspartate + NADPH + H(+) [RHEA:24284]

Not placed at a step:
Other members. Genes: Deia_00705 (A0A5B8XEU7), Deia_00662 (A0A5B8XGW4)

Pathway: L-methionine biosynthesis via de novo pathway (amino-acid biosynthesis) in Candidatus Deianiraea vastatrix.
